Organism: Capsicum annuum
Source: MapMan bin assignment (PLAZA 5.0)

E1 2-oxoisovalerate subcomplex (6):
CAN.G1156.47, CAN.G1156.48, CAN.G270.1, CAN.G319.11, CAN.G319.12, CAN.G46.33

Lipoamide acyltransferase component E2 (1):
CAN.G1137.1

Dihydrolipoamide component E3 (2):
CAN.G305.51, CAN.G484.79

MapMan bin: Amino acid metabolism > degradation > branched-chain amino acid > branched-chain alpha-keto acid dehydrogenase complex
Identifier: 4.2.7.2
Parent bin: Amino acid metabolism > degradation > branched-chain amino acid
Child terms with annotated genes: Amino acid metabolism > degradation > branched-chain amino acid > branched-chain alpha-keto acid dehydrogenase complex > E1 2-oxoisovalerate dehydrogenase subcomplex (6); Amino acid metabolism > degradation > branched-chain amino acid > branched-chain alpha-keto acid dehydrogenase complex > lipoamide acyltransferase component E2 (1); Amino acid metabolism > degradation > branched-chain amino acid > branched-chain alpha-keto acid dehydrogenase complex > dihydrolipoamide dehydrogenase component E3 (2)
